D-glycero-D-manno-heptose 7-phosphate biosynthesis in Photobacterium lipolyticum

Class: Carbohydrate biosynthesis. Proteins placed by automatic annotation (unreviewed entries).

Sub-pathway: D-glycero-alpha-D-manno-heptose 7-phosphate and D-glycero-beta-D-manno-heptose 7-phosphate from sedoheptulose 7-phosphate
Step 1 of 1: D-sedoheptulose-7-phosphate isomerase (EC 5.3.1.28). Genes: gmhA (C9I89_14995, A0A2T3MVK1), gmhA (C9I89_12410, A0A2T3MX92)
  2 D-sedoheptulose 7-phosphate = D-glycero-alpha-D-manno-heptose 7-phosphate + D-glycero-beta-D-manno-heptose 7-phosphate [RHEA:27489]
